Carbon fixation in photosynthetic organisms - Pseudomonas aeruginosa SCV20265
KEGG pathway paes00710
Organism: Pseudomonas aeruginosa SCV20265 (Prokaryotes > Bacteria > other Gammaproteobacteria > Pseudomonas)
The steps and any description are KEGG's general ones. This genome's genes are matched to them by orthology.
Class: Metabolism > Energy metabolism

Reductive pentose phosphate cycle (Calvin cycle) (module M00165, partly present)
(1) CO2 + D-Ribulose 1,5-bisphosphate => 3-Phospho-D-glycerate. Reaction R00024. No gene is listed for this step.
(2) 3-Phospho-D-glycerate => 3-Phospho-D-glyceroyl phosphate. ATP + 3-Phospho-D-glycerate <=> ADP + 3-Phospho-D-glyceroyl phosphate (R01512, EC 2.7.2.3). Catalysed by phosphoglycerate kinase: SCV20265_0581.
(3) 3-Phospho-D-glyceroyl phosphate => D-Glyceraldehyde 3-phosphate. D-Glyceraldehyde 3-phosphate + Orthophosphate + NAD+ <=> 3-Phospho-D-glyceroyl phosphate + NADH + H+ (R01061, EC 1.2.1.12). Catalysed by glyceraldehyde 3-phosphate dehydrogenase (phosphorylating): SCV20265_1862, SCV20265_2047.
(4) D-Glyceraldehyde 3-phosphate <=> Glycerone phosphate (R01015, EC 5.3.1.1). Catalysed by triosephosphate isomerase (TIM): SCV20265_5402.
(5) D-Glyceraldehyde 3-phosphate + Glycerone phosphate => D-Fructose 1,6-bisphosphate. D-Fructose 1,6-bisphosphate <=> Glycerone phosphate + D-Glyceraldehyde 3-phosphate (R01068, EC 4.1.2.13). Catalysed by fructose-bisphosphate aldolase, class II: SCV20265_0584.
(6) D-Fructose 1,6-bisphosphate => D-Fructose 6-phosphate. D-Fructose 1,6-bisphosphate + H2O <=> D-Fructose 6-phosphate + Orthophosphate (R00762, EC 3.1.3.11). Catalysed by fructose-1,6-bisphosphatase I: SCV20265_5782.
(7) D-Fructose 6-phosphate + D-Glyceraldehyde 3-phosphate <=> D-Erythrose 4-phosphate + D-Xylulose 5-phosphate (R01067, EC 2.2.1.1). Catalysed by transketolase: SCV20265_0577.
(8) D-Erythrose 4-phosphate + Glycerone phosphate => Sedoheptulose 1,7-bisphosphate. Sedoheptulose 1,7-bisphosphate <=> Glycerone phosphate + D-Erythrose 4-phosphate (R01829, EC 4.1.2.13). Catalysed by fructose-bisphosphate aldolase, class II: SCV20265_0584.
(9) From the product of step 7: D-Erythrose 4-phosphate + D-Fructose 6-phosphate => Sedoheptulose 7-phosphate + D-Glyceraldehyde 3-phosphate. Sedoheptulose 7-phosphate + D-Glyceraldehyde 3-phosphate <=> D-Erythrose 4-phosphate + D-Fructose 6-phosphate (R08575, EC 2.2.1.2). Catalysed by transaldolase: SCV20265_2429.
(10) From the product of step 8: Sedoheptulose 1,7-bisphosphate => Sedoheptulose 7-phosphate. Reaction R01845. No gene is listed for this step.
(11) Sedoheptulose 7-phosphate + D-Glyceraldehyde 3-phosphate <=> D-Ribose 5-phosphate + D-Xylulose 5-phosphate (R01641, EC 2.2.1.1). Catalysed by transketolase: SCV20265_0577.
(12) D-Ribose 5-phosphate <=> D-Ribulose 5-phosphate (R01056, EC 5.3.1.6). Catalysed by ribose 5-phosphate isomerase A: SCV20265_0344.
(13) From the product of step 11: D-Xylulose 5-phosphate => D-Ribulose 5-phosphate. D-Ribulose 5-phosphate <=> D-Xylulose 5-phosphate (R01529, EC 5.1.3.1). Catalysed by ribulose-phosphate 3-epimerase: SCV20265_0638.
(14) D-Ribulose 5-phosphate => D-Ribulose 1,5-bisphosphate. Reaction R01523. No gene is listed for this step.

C4-dicarboxylic acid cycle, phosphoenolpyruvate carboxykinase type (module M00170, partly present)
(1) Phosphoenolpyruvate => Oxaloacetate. Orthophosphate + Oxaloacetate <=> H2O + Phosphoenolpyruvate + CO2 (R00345, EC 4.1.1.31). Catalysed by phosphoenolpyruvate carboxylase: SCV20265_1323.
(2) Oxaloacetate <=> L-Aspartate. Reaction R00355. No gene is listed for this step.
(3) L-Aspartate <=> Oxaloacetate. Reaction R00355. No gene is listed for this step.
(4) Oxaloacetate => Phosphoenolpyruvate. ATP + Oxaloacetate <=> ADP + Phosphoenolpyruvate + CO2 (R00341, EC 4.1.1.49). Catalysed by phosphoenolpyruvate carboxykinase (ATP): SCV20265_5911.

Further reactions
- (S)-Malate <=> Pyruvate + CO2. (S)-Malate + NADP+ <=> Pyruvate + CO2 + NADPH + H+ (R00216, EC 1.1.1.40). Catalysed by malate dehydrogenase (oxaloacetate-decarboxylating)(NADP+): SCV20265_5718.
